Organism: Bibersteinia trehalosi USDA-ARS-USMARC-192, genome GCF_000347595.1 (Gammaproteobacteria); 3 of 6 orthologous groups of one pathway present.

- PckA, Phosphoenolpyruvate carboxykinase, ATP-dependent (COG1866; EC 4.1.1.49): WQG_RS05730 (WP_015432555.1, 536 aa)
- Fbp, Fructose-1,6-bisphosphatase (COG0158; EC 3.1.3.11): WQG_RS02610 (WP_015431935.1, 333 aa)
- SuhB, Archaeal fructose-1,6-bisphosphatase (COG0483; EC 3.1.3.11): WQG_RS03600 (WP_015432133.1, 269 aa)
Not found in this genome: PpsA (COG0574), PckG (COG1274), FbpC (COG3855)

Pathway or system: Gluconeogenesis.
